Organism: Elaeis guineensis
Source: MapMan bin assignment (PLAZA 5.0)

Component (4):
p5.00_sc00001_p0012, p5.00_sc00008_p0092, p5.00_sc00039_p0102, p5.00_sc00061_p0009

Key scaffold component (2):
p5.00_sc00063_p0070, p5.00_sc00036_p0145

Associated component SAP18 (1):
p5.00_sc00201_p0007

Associated component SAP30 (7):
p5.00_sc00085_p0021, p5.00_sc00047_p0055, p5.00_sc00193_p0013, p5.00_sc00017_p0210, p5.00_sc00134_p0054, p5.00_sc00106_p0008, p5.00_sc00017_p0209

Associated component HDC1/Rxt3 (2):
p5.00_sc00008_p0161, p5.00_sc00061_p0039

MapMan bin: Chromatin organisation > post-translational histone modification > histone deacetylation > HD1 histone deacetylase family > class-I histone deacetylase activities > SNL-HDA19 histone deacetylase complex
Identifier: 12.3.2.1.1.2
Parent bin: Chromatin organisation > post-translational histone modification > histone deacetylation > HD1 histone deacetylase family > class-I histone deacetylase activities
Child terms with annotated genes: Chromatin organisation > post-translational histone modification > histone deacetylation > HD1 histone deacetylase family > class-I histone deacetylase activities > SNL-HDA19 histone deacetylase complex > deacetylase component HDA19 (4); Chromatin organisation > post-translational histone modification > histone deacetylation > HD1 histone deacetylase family > class-I histone deacetylase activities > SNL-HDA19 histone deacetylase complex > key scaffold component SNL (2); Chromatin organisation > post-translational histone modification > histone deacetylation > HD1 histone deacetylase family > class-I histone deacetylase activities > SNL-HDA19 histone deacetylase complex > associated component SAP18 (1); Chromatin organisation > post-translational histone modification > histone deacetylation > HD1 histone deacetylase family > class-I histone deacetylase activities > SNL-HDA19 histone deacetylase complex > associated component SAP30 (7); Chromatin organisation > post-translational histone modification > histone deacetylation > HD1 histone deacetylase family > class-I histone deacetylase activities > SNL-HDA19 histone deacetylase complex > associated component HDC1/Rxt3 (2)
